L-tyrosine biosynthesis in Sphaerulina musiva SO2202

Class: Amino-acid biosynthesis. Proteins placed by automatic annotation (unreviewed entries).

Sub-pathway: (4-hydroxyphenyl)pyruvate from prephenate (NADP(+) route)
Step 1 of 1: prephenate dehydrogenase (NADP(+)) (EC 1.3.1.13). Genes: SEPMUDRAFT_150196 (M3CDU9)
  prephenate + NADP(+) = 3-(4-hydroxyphenyl)pyruvate + CO2 + NADPH [RHEA:21640]
